S-adenosylmethioninamine biosynthesis in Anoxybacillus thermarum

Class: Amine and polyamine biosynthesis. Proteins placed by automatic annotation (unreviewed entries).

Sub-pathway: S-adenosylmethioninamine from S-adenosyl-L-methionine
Step 1 of 1: adenosylmethionine decarboxylase (EC 4.1.1.50). Genes: speD (LH47_02091, A0A0D0RWV3), speH (LH47_02493, A0A0D0RXR6)
  S-adenosyl-L-methionine + H(+) = S-adenosyl 3-(methylsulfanyl)propylamine + CO2 [RHEA:15981]
